Glycerol degradation via glycerol kinase pathway in Tepidimonas charontis

Class: Polyol metabolism. Proteins placed by automatic annotation (unreviewed entries).

Sub-pathway: sn-glycerol 3-phosphate from glycerol
Step 1 of 1: glycerol kinase (EC 2.7.1.30). Genes: glpK (Tchar_01451, A0A554XET5)
  glycerol + ATP = sn-glycerol 3-phosphate + ADP + H(+) [RHEA:21644]
